Protein export - Neoarius graeffei (lesser salmon catfish)
KEGG pathway ngra03060
Organism: Neoarius graeffei (lesser salmon catfish) (Eukaryotes > Animals > Fishes > Siluriformes)
The steps and any description are KEGG's general ones. This genome's genes are matched to them by orthology.
Class: Genetic Information Processing > Folding, sorting and degradation

Genes
* get3 (132866320): (RefSeq) ATPase GET3 [K01551; EC 7.3.2.7, 7.3.-.-]
* srp14 (132894316): signal recognition particle subunit SRP14 [K03104]
* srp19 (132893089): signal recognition particle subunit SRP19 [K03105]
* srp54 (132894495): (RefSeq) signal recognition particle subunit SRP54 [K03106; EC 3.6.5.4]
* srp68 (132884902): signal recognition particle subunit SRP68 [K03107]
* srp72 (132868365): signal recognition particle subunit SRP72 [K03108]
* srp9 (132882919): signal recognition particle subunit SRP9 [K03109]
* oxa1l (132878762): YidC/Oxa1 family membrane protein insertase [K03217]
* 132864611: protein transport protein SEC61 subunit beta [K09481]
* sec61b (132867329): protein transport protein SEC61 subunit beta [K09481]
* hspa5 (132875378): (RefSeq) endoplasmic reticulum chaperone BiP [K09490; EC 5.6.1.10]
* sec63 (132881556): translocation protein SEC63 [K09540]
* immp1l (132899737): mitochondrial inner membrane protease subunit 1 [K09647; EC 3.4.21.-]
* immp2l (132890889): mitochondrial inner membrane protease subunit 2 [K09648; EC 3.4.21.-]
* sec61a1b (132885174): protein transport protein SEC61 subunit alpha [K10956]
* sec61a1a (132885443): protein transport protein SEC61 subunit alpha [K10956]
* srprb (132871607): signal recognition particle receptor subunit beta [K12272]
* sec62 (132890527): translocation protein SEC62 [K12275]
* spcs1 (132874349): signal peptidase complex subunit 1 [K12946; EC 3.4.-.-]
* spcs2 (132864697): signal peptidase complex subunit 2 [K12947; EC 3.4.-.-]
* spcs3 (132888797): signal peptidase complex subunit 3 [K12948; EC 3.4.-.-]
* sec11a (132887503): (RefSeq) signal peptidase complex catalytic subunit SEC11A [K13280; EC 3.4.21.89]
* srpra (132888079): signal recognition particle receptor subunit alpha [K13431]
* sgta (132899616): small glutamine-rich tetratricopeptide repeat-containing protein alpha [K16365]
* get4 (132897958): Golgi to ER traffic protein 4 [K23387]
* ubl4a (132892860): ubiquitin-like protein 4 [K23388]
* bag6l (132870827): large proline-rich protein BAG6 [K23390]
* bag6 (132901681): large proline-rich protein BAG6 [K23390]
* tmem208 (132899713): SRP-independent targeting protein 2 [K27164]
